# Vesicle trafficking > post-Golgi trafficking > target membrane fusion > regulation

Organism: Acer truncatum
Source: MapMan bin assignment (PLAZA 5.0)

Vesicle trafficking > post-Golgi trafficking > target membrane fusion > regulation > regulatory protein (VPS45) (1):
- Atru.chr13.1721

Vesicle trafficking > post-Golgi trafficking > target membrane fusion > regulation > tethering factor (TNO1) (1):
- Atru.chr11.2205

Vesicle trafficking > post-Golgi trafficking > target membrane fusion > regulation > regulatory protein (TMS) (3):
Atru.chr12.51, Atru.chr3.133, Atru.chr8.2259

Vesicle trafficking > post-Golgi trafficking > target membrane fusion > regulation > regulatory ATPase (NSF/SEC18) (1):
- Atru.chr12.2148

Vesicle trafficking > post-Golgi trafficking > target membrane fusion > regulation > regulatory protein (alpha-SNAP/SEC17) (2):
- Atru.chr12.126
- Atru.ctg1436.28

Identifier: 22.3.5.2
Parent bin: Vesicle trafficking > post-Golgi trafficking > target membrane fusion
Child terms with annotated genes: Vesicle trafficking > post-Golgi trafficking > target membrane fusion > regulation > regulatory protein (VPS45) (1); Vesicle trafficking > post-Golgi trafficking > target membrane fusion > regulation > tethering factor (TNO1) (1); Vesicle trafficking > post-Golgi trafficking > target membrane fusion > regulation > regulatory protein (TMS) (3); Vesicle trafficking > post-Golgi trafficking > target membrane fusion > regulation > regulatory ATPase (NSF/SEC18) (1); Vesicle trafficking > post-Golgi trafficking > target membrane fusion > regulation > regulatory protein (alpha-SNAP/SEC17) (2)
